L-threonine biosynthesis in Thermoproteus uzoniensis 768-20

Class: Amino-acid biosynthesis. Proteins placed by automatic annotation (unreviewed entries).

Sub-pathway: L-threonine from L-aspartate
Step 4 of 5: homoserine kinase (EC 2.7.1.39). Genes: thrB (TUZN_0792, F2L531)
  L-homoserine + ATP = O-phospho-L-homoserine + ADP + H(+) [RHEA:13985]

Not placed at a step:
Other members. Genes: TUZN_1464 (F2L1S9), TUZN_1468 (F2L1T3)
